Mitochondrial fatty acid beta-oxidation in Erithacus rubecula

Class: Lipid metabolism. Proteins placed by automatic annotation (unreviewed entries).

Member: medium-chain acyl-CoA dehydrogenase (EC 1.3.8.7). Genes: Acadm (ERIRUB_R05266, A0A7K7GW66)
  hexanoyl-CoA + oxidized [electron-transfer flavoprotein] + H(+) = (2E)-hexenoyl-CoA + reduced [electron-transfer flavoprotein] [RHEA:43464]
  oxidized [electron-transfer flavoprotein] + hexadecanoyl-CoA + H(+) = (2E)-hexadecenoyl-CoA + reduced [electron-transfer flavoprotein] [RHEA:43448]
  tetradecanoyl-CoA + oxidized [electron-transfer flavoprotein] + H(+) = (2E)-tetradecenoyl-CoA + reduced [electron-transfer flavoprotein] [RHEA:47316]
  dodecanoyl-CoA + oxidized [electron-transfer flavoprotein] + H(+) = (2E)-dodecenoyl-CoA + reduced [electron-transfer flavoprotein] [RHEA:47296]
  a medium-chain 2,3-saturated fatty acyl-CoA + oxidized [electron-transfer flavoprotein] + H(+) = a medium-chain (2E)-enoyl-CoA + reduced [electron-transfer flavoprotein] [RHEA:14477]
  pentanoyl-CoA + oxidized [electron-transfer flavoprotein] + H(+) = (2E)-pentenoyl-CoA + reduced [electron-transfer flavoprotein] [RHEA:43456]
  decanoyl-CoA + oxidized [electron-transfer flavoprotein] + H(+) = (2E)-decenoyl-CoA + reduced [electron-transfer flavoprotein] [RHEA:48176]
  octanoyl-CoA + oxidized [electron-transfer flavoprotein] + H(+) = (2E)-octenoyl-CoA + reduced [electron-transfer flavoprotein] [RHEA:48180]
Member: long-chain-acyl-CoA dehydrogenase (EC 1.3.8.8). Genes: Acadl (ERIRUB_R02146, A0A7K7G5J8)
  hexanoyl-CoA + oxidized [electron-transfer flavoprotein] + H(+) = (2E)-hexenoyl-CoA + reduced [electron-transfer flavoprotein] [RHEA:43464]
  oxidized [electron-transfer flavoprotein] + hexadecanoyl-CoA + H(+) = (2E)-hexadecenoyl-CoA + reduced [electron-transfer flavoprotein] [RHEA:43448]
  tetradecanoyl-CoA + oxidized [electron-transfer flavoprotein] + H(+) = (2E)-tetradecenoyl-CoA + reduced [electron-transfer flavoprotein] [RHEA:47316]
  dodecanoyl-CoA + oxidized [electron-transfer flavoprotein] + H(+) = (2E)-dodecenoyl-CoA + reduced [electron-transfer flavoprotein] [RHEA:47296]
  decanoyl-CoA + oxidized [electron-transfer flavoprotein] + H(+) = (2E)-decenoyl-CoA + reduced [electron-transfer flavoprotein] [RHEA:48176]
  octanoyl-CoA + oxidized [electron-transfer flavoprotein] + H(+) = (2E)-octenoyl-CoA + reduced [electron-transfer flavoprotein] [RHEA:48180]
  octadecanoyl-CoA + oxidized [electron-transfer flavoprotein] + H(+) = (2E)-octadecenoyl-CoA + reduced [electron-transfer flavoprotein] [RHEA:47240]
  oxidized [electron-transfer flavoprotein] + (9Z)-octadecenoyl-CoA + H(+) = (2E,9Z)-octadecadienoyl-CoA + reduced [electron-transfer flavoprotein] [RHEA:47300]
  eicosanoyl-CoA + oxidized [electron-transfer flavoprotein] + H(+) = (2E)-eicosenoyl-CoA + reduced [electron-transfer flavoprotein] [RHEA:47236]
  a long-chain 2,3-saturated fatty acyl-CoA + oxidized [electron-transfer flavoprotein] + H(+) = a long-chain (2E)-enoyl-CoA + reduced [electron-transfer flavoprotein] [RHEA:17721]
  (5Z)-tetradecenoyl-CoA + oxidized [electron-transfer flavoprotein] + H(+) = (2E,5Z)-tetradecadienoyl-CoA + reduced [electron-transfer flavoprotein] [RHEA:47448]
  docosanoyl-CoA + oxidized [electron-transfer flavoprotein] + H(+) = (2E)-docosenoyl-CoA + reduced [electron-transfer flavoprotein] [RHEA:47228]
  tetracosanoyl-CoA + oxidized [electron-transfer flavoprotein] + H(+) = (2E)-tetracosenoyl-CoA + reduced [electron-transfer flavoprotein] [RHEA:47232]
